Organism: Carica papaya
Source: MapMan bin assignment (PLAZA 5.0)

Subgroup 1 (3):
Cpa.g.sc80.102, Cpa.g.c37043, Cpa.g.sc26.224

MapMan bin: Chromatin organisation > post-translational histone modification > histone lysine methylation > AOD group histone demethylase activities
Identifier: 12.3.3.7
Parent bin: Chromatin organisation > post-translational histone modification > histone lysine methylation
Child terms with annotated genes: Chromatin organisation > post-translational histone modification > histone lysine methylation > AOD group histone demethylase activities > lysine-specific demethylase (LDL/KDM1) (3)
